A KEGG organism pathway
Organism: Candidatus Rhabdochlamydia oedothoracis (Prokaryotes > Bacteria > Chlamydiota > Rhabdochlamydia)
Derived from the reference map by orthology, which does not show that the pathway is active here.

Reaction sequence 1 (genes listed for only part of it)
1) Tetrahydrofolate <=> 5,10-Methylenetetrahydrofolate. 5,10-Methylenetetrahydrofolate + Glycine + H2O <=> Tetrahydrofolate + L-Serine (R00945, EC 2.1.2.1). Catalysed by glycine hydroxymethyltransferase: RHABOEDO_000482.
2) 5,10-Methylenetetrahydrofolate <=> 5,10-Methenyltetrahydrofolate. 5,10-Methylenetetrahydrofolate + NADP+ <=> 5,10-Methenyltetrahydrofolate + NADPH (R01220, EC 1.5.1.5). Catalysed by methylenetetrahydrofolate dehydrogenase (NADP+) / methenyltetrahydrofolate cyclohydrolase: RHABOEDO_001069.
3) 5,10-Methenyltetrahydrofolate <=> 10-Formyltetrahydrofolate. 5,10-Methenyltetrahydrofolate + H2O <=> 10-Formyltetrahydrofolate + H+ (R01655, EC 3.5.4.9). Catalysed by methylenetetrahydrofolate dehydrogenase (NADP+) / methenyltetrahydrofolate cyclohydrolase: RHABOEDO_001069.
4) 10-Formyltetrahydrofolate <=> Tetrahydrofolate. Reaction R00943. No gene is listed for this step.

Further reactions
L-Methionine => S-Adenosyl-L-methionine. Orthophosphate + Diphosphate + S-Adenosyl-L-methionine <=> ATP + L-Methionine + H2O (R00177, EC 2.5.1.6). Catalysed by S-adenosylmethionine synthetase: RHABOEDO_001534.
Folinic acid => 5,10-Methenyltetrahydrofolate. ATP + Folinic acid + H+ <=> ADP + Orthophosphate + 5,10-Methenyltetrahydrofolate (R02301, EC 6.3.3.2). Catalysed by 5-formyltetrahydrofolate cyclo-ligase: RHABOEDO_000147.

Other genes on the map
RHABOEDO_000043: Dihydrolipoyl dehydrogenase [K00382; EC 1.8.1.4]
RHABOEDO_000937: Dihydrolipoyl dehydrogenase [K00382; EC 1.8.1.4]
RHABOEDO_001508: Glycine cleavage system H protein [K02437]

Name of this pathway: One carbon pool by folate - Candidatus Rhabdochlamydia oedothoracis
KEGG pathway rhaw00670
Class: Metabolism > Metabolism of cofactors and vitamins
